L-isoleucine biosynthesis in Flavobacterium bomense

Class: Amino-acid biosynthesis. Proteins placed by automatic annotation (unreviewed entries).

Sub-pathway: L-isoleucine from 2-oxobutanoate
Step 1 of 4: acetolactate synthase (EC 2.2.1.6). Genes: ilvN (EKL98_03815, A0A3S0Q9W2), ilvB (EKL98_03820, A0A432CQ67)
  2 pyruvate + H(+) = (2S)-2-acetolactate + CO2 [RHEA:25249]
Step 3 of 4: dihydroxy-acid dehydratase (EC 4.2.1.9). Genes: ilvD (EKL98_03825, A0A432CQL3)
  (2R)-2,3-dihydroxy-3-methylbutanoate = 3-methyl-2-oxobutanoate + H2O [RHEA:24809]
  (2R,3R)-2,3-dihydroxy-3-methylpentanoate = (S)-3-methyl-2-oxopentanoate + H2O [RHEA:27694]

Not placed at a step:
Other members. Genes: EKL98_03810 (A0A432CQG0)
